Organism: Lentilactobacillus buchneri subsp. silagei CD034. Proteins placed by automatic annotation (unreviewed entries).

Sub-pathway: 2-amino-4-hydroxy-6-hydroxymethyl-7,8-dihydropteridine diphosphate from 7,8-dihydroneopterin triphosphate
Step 3 of 4: dihydroneopterin aldolase (EC 4.1.2.25). Genes: folB (LBUCD034_1227, J9W3L1)
  7,8-dihydroneopterin = 6-hydroxymethyl-7,8-dihydropterin + glycolaldehyde [RHEA:10540]
Step 4 of 4: 2-amino-4-hydroxy-6-hydroxymethyldihydropteridine diphosphokinase (EC 2.7.6.3); GTP cyclohydrolase I (EC 3.5.4.16). Genes: folE (LBUCD034_1228, J9W148)
  6-hydroxymethyl-7,8-dihydropterin + ATP = (7,8-dihydropterin-6-yl)methyl diphosphate + AMP + H(+) [RHEA:11412]
  GTP + H2O = 7,8-dihydroneopterin 3'-triphosphate + formate + H(+) [RHEA:17473]

Sub-pathway: 7,8-dihydrofolate from 2-amino-4-hydroxy-6-hydroxymethyl-7,8-dihydropteridine diphosphate and 4-aminobenzoate
Step 1 of 2: dihydropteroate synthase (EC 2.5.1.15). Genes: folP (LBUCD034_1230, J9W5J6)
  (7,8-dihydropterin-6-yl)methyl diphosphate + 4-aminobenzoate = 7,8-dihydropteroate + diphosphate [RHEA:19949]

Sub-pathway: 5,6,7,8-tetrahydrofolate from 7,8-dihydrofolate
Step 1 of 1: dihydrofolate reductase (EC 1.5.1.3). Genes: dfrA (LBUCD034_1185, J9W5E3)
  (6S)-5,6,7,8-tetrahydrofolate + NADP(+) = 7,8-dihydrofolate + NADPH + H(+) [RHEA:15009]

Pathway: tetrahydrofolate biosynthesis (cofactor biosynthesis) in Lentilactobacillus buchneri subsp. silagei CD034.
